Organism: Marinobacter algicola DG893. Proteins placed by automatic annotation (unreviewed entries).

Sub-pathway: 7,8-dihydroneopterin triphosphate from GTP
Step 1 of 1: GTP cyclohydrolase I (EC 3.5.4.16). Genes: folE (MDG893_18919, A6F1S2)
  GTP + H2O = 7,8-dihydroneopterin 3'-triphosphate + formate + H(+) [RHEA:17473]

Pathway: 7,8-dihydroneopterin triphosphate biosynthesis (cofactor biosynthesis) in Marinobacter algicola DG893.
